Target: Ggt5
Organism: Rattus norvegicus (translated from human by orthology)
Identifier: Q9QWE9
Protein name: Glutathione hydrolase 5 proenzyme

Regulation collected from pathway and interaction resources:
1. A0A0G2JSI8 regulates transcription of Ggt5 [HTRIdb; PMID 20610535]